# Photosynthesis > photophosphorylation > photosystem II > assembly > assembly factor (TerC)

Organism: Salvia bowleyana
Source: MapMan bin assignment (PLAZA 5.0)

Genes assigned to this bin (1):
- SalBow3G2006

Identifier: 1.1.1.3.17
Parent bin: Photosynthesis > photophosphorylation > photosystem II > assembly
